(R)-mevalonate degradation in Capnocytophaga canis

Class: Metabolic intermediate metabolism. Proteins placed by automatic annotation (unreviewed entries).

Sub-pathway: (S)-3-hydroxy-3-methylglutaryl-CoA from (R)-mevalonate
Step 1 of 1: hydroxymethylglutaryl-CoA reductase (EC 1.1.1.88). Genes: CCAND38_10090 (A0A0B7HV42)
  (R)-mevalonate + 2 NAD(+) + CoA = (3S)-3-hydroxy-3-methylglutaryl-CoA + 2 NADH + 2 H(+) [RHEA:14833]
